Reactions with no subsystem in Photobacterium phosphoreum (part 1 of 4)
Subsystem of Photobacterium_phosphoreum_MAG_03_testmultiplegenomes (TheMEMOLab/SalmonMicrobialGenomeAtlas_SMGA), a genome-scale metabolic model of Photobacterium phosphoreum. It holds 324 reactions and 289 genes.

- 2 H+ + Hydrogen peroxide + 2 Ferrocytochrome c-553 <=> 2 H2O + 2 Ferricytochrome c-553 in the cytosol. ferrocytochrome c hydrogen peroxide oxidoreductase (EC 1.11.1.5), encoded by Photobacterium_phosphoreum_MAG_03__testmultiplegenomes.RAST.CDS.1523.
- 4 H+ + O2 + 4 Ferrocytochrome c-553 => 2 H2O + 4 Ferricytochrome c-553 in the cytosol. Ferrocytochrome c oxygen oxidoreductase (EC 1.7.2.1, 1.9.3.1), encoded by (Photobacterium_phosphoreum_MAG_03__testmultiplegenomes.RAST.CDS.4920 or Photobacterium_phosphoreum_MAG_03__testmultiplegenomes.RAST.CDS.405) or Photobacterium_phosphoreum_MAG_03__testmultiplegenomes.RAST.CDS.4917 or (Photobacterium_phosphoreum_MAG_03__testmultiplegenomes.RAST.CDS.404 or Photobacterium_phosphoreum_MAG_03__testmultiplegenomes.RAST.CDS.4919).
- ATP + H+ + Diphosphate <=> ADP + Inorganic triphosphate in the cytosol. polyphosphate kinase (EC 2.7.4.1), encoded by Photobacterium_phosphoreum_MAG_03__testmultiplegenomes.RAST.CDS.2207.
- H2O + Inorganic triphosphate => 2 H+ + Phosphate + Diphosphate in the cytosol. Triphosphate phosphohydrolase (EC 3.6.1.1, 3.6.1.25), encoded by Photobacterium_phosphoreum_MAG_03__testmultiplegenomes.RAST.CDS.3923.
- AMP + Inorganic triphosphate <=> ADP + Diphosphate in the cytosol. adenylate kinase Inorganic triphosphate, encoded by Photobacterium_phosphoreum_MAG_03__testmultiplegenomes.RAST.CDS.3391.
- 2 ATP + Reduced-Flavoproteins + 2 Cbi(II) <=> 3 H+ + 2 Inorganic triphosphate + 2 Adenosyl cobinamide + Oxidized-Flavoproteins in the cytosol. R_rxn42230 (EC 2.5.1.17), encoded by (Photobacterium_phosphoreum_MAG_03__testmultiplegenomes.RAST.CDS.684 or Photobacterium_phosphoreum_MAG_03__testmultiplegenomes.RAST.CDS.1886) or Photobacterium_phosphoreum_MAG_03__testmultiplegenomes.RAST.CDS.2086.
- D-Glucose 6-phosphate <=> D-Fructose 6-phosphate in the cytosol. D glucose 6 phosphate aldose ketose isomerase (EC 5.3.1.9), encoded by Photobacterium_phosphoreum_MAG_03__testmultiplegenomes.RAST.CDS.2280.
- D-Mannose 6-phosphate <=> D-Fructose 6-phosphate in the cytosol. D mannose 6 phosphate aldose ketose isomerase (EC 5.3.1.8), encoded by Photobacterium_phosphoreum_MAG_03__testmultiplegenomes.RAST.CDS.2314 or Photobacterium_phosphoreum_MAG_03__testmultiplegenomes.RAST.CDS.2353 or Photobacterium_phosphoreum_MAG_03__testmultiplegenomes.RAST.CDS.4881 or Photobacterium_phosphoreum_MAG_03__testmultiplegenomes.RAST.CDS.2340.
- H2O + Lactose <=> D-Glucose + D-Galactose in the cytosol. Lactose galactohydrolase (EC 3.2.1.108, 3.2.1.23), encoded by Photobacterium_phosphoreum_MAG_03__testmultiplegenomes.RAST.CDS.1434.
- H2O + L-Cystathionine => Ammonium + Pyruvate + L-Homocysteine in the cytosol. Cystathionine L homocysteine lyase deaminating (EC 4.4.1.8), encoded by Photobacterium_phosphoreum_MAG_03__testmultiplegenomes.RAST.CDS.3842.
- Pyruvate + CTP => H+ + Phosphoenolpyruvate + CDP in the cytosol. CTP pyruvate 2 O phosphotransferase (EC 2.7.1.40), encoded by Photobacterium_phosphoreum_MAG_03__testmultiplegenomes.RAST.CDS.3585 or Photobacterium_phosphoreum_MAG_03__testmultiplegenomes.RAST.CDS.3939.
- CDP + grxr <=> H2O + DCDP + grxo in the cytosol. ribonucleoside diphosphate reductase CDP glutaredoxin, encoded by Photobacterium_phosphoreum_MAG_03__testmultiplegenomes.RAST.CDS.3595.
- 3'-Phosphoadenylyl sulfate + grxr <=> H+ + Adenosine 3',5'-bisphosphate + Sulfite + grxo in the cytosol. phosphoadenylyl sulfate reductase glutaredoxin (EC 1.8.4.8), encoded by Photobacterium_phosphoreum_MAG_03__testmultiplegenomes.RAST.CDS.3595.
- ADP + grxr <=> H2O + DADP + grxo in the cytosol. ribonucleoside diphosphate reductase ADP glutaredoxin, encoded by Photobacterium_phosphoreum_MAG_03__testmultiplegenomes.RAST.CDS.3595.
- H+ + GMP + DATP <=> GDP + DADP in the cytosol. Guanylate kinase, encoded by Photobacterium_phosphoreum_MAG_03__testmultiplegenomes.RAST.CDS.4895.
- UDP + grxr <=> H2O + DUDP + grxo in the cytosol. ribonucleoside diphosphate reductase UDP glutaredoxin, encoded by Photobacterium_phosphoreum_MAG_03__testmultiplegenomes.RAST.CDS.3595.
- H2O + Adenosine 3',5'-bisphosphate => Phosphate + AMP in the cytosol. Adenosine 3 5 bisphosphate 3 phosphohydrolase (EC 3.1.3.7), encoded by Photobacterium_phosphoreum_MAG_03__testmultiplegenomes.RAST.CDS.1291 or Photobacterium_phosphoreum_MAG_03__testmultiplegenomes.RAST.CDS.2305.
- Pyruvate + UTP => H+ + UDP + Phosphoenolpyruvate in the cytosol. UTP pyruvate 2 O phosphotransferase (EC 2.7.1.40), encoded by Photobacterium_phosphoreum_MAG_03__testmultiplegenomes.RAST.CDS.3585 or Photobacterium_phosphoreum_MAG_03__testmultiplegenomes.RAST.CDS.3939.
- H2O + 3-Phospho-D-glyceroyl phosphate => H+ + Phosphate + 3-Phospho-D-glycerate in the cytosol. 3 Phospho D glyceroyl phosphate phosphohydrolase (EC 3.6.1.7), encoded by Photobacterium_phosphoreum_MAG_03__testmultiplegenomes.RAST.CDS.4251 or Photobacterium_phosphoreum_MAG_03__testmultiplegenomes.RAST.CDS.4023.
- Maltose + Acetyl-CoA => CoA + Acetyl-maltose in the cytosol. Acetyl CoA maltose O acetyltransferase (EC 2.3.1.79), encoded by Photobacterium_phosphoreum_MAG_03__testmultiplegenomes.RAST.CDS.764.
- NAD+ + Dihydrolipoamide <=> H+ + NADH + Lipoamide in the cytosol. Dihydrolipoamide NAD plus oxidoreductase (EC 1.8.1.4), encoded by Photobacterium_phosphoreum_MAG_03__testmultiplegenomes.RAST.CDS.530 or Photobacterium_phosphoreum_MAG_03__testmultiplegenomes.RAST.CDS.3033.
- NAD+ + 3-Hydroxy-2-methylpropanoate <=> H+ + NADH + 2-Methyl-3-oxopropanoate in the cytosol. 3 Hydroxy 2 methylpropanoate NAD plus oxidoreductase (EC 1.1.1.31), encoded by Photobacterium_phosphoreum_MAG_03__testmultiplegenomes.RAST.CDS.359 or Photobacterium_phosphoreum_MAG_03__testmultiplegenomes.RAST.CDS.257 or Photobacterium_phosphoreum_MAG_03__testmultiplegenomes.RAST.CDS.1864 or Photobacterium_phosphoreum_MAG_03__testmultiplegenomes.RAST.CDS.3330.
- O-Succinylbenzoyl-CoA => CoA + 1,4-Dihydroxy-2-naphthoate in the cytosol. O Succinylbenzoyl CoA 1 4 dihydroxy 2 naphthoate lyase (EC 4.1.3.36), encoded by Photobacterium_phosphoreum_MAG_03__testmultiplegenomes.RAST.CDS.3819.
- Hydroxy ethyl Thiamin diphosphate + 2-Oxobutanoate <=> Thiamine diphosphate + (S)-2-Aceto-2-hydroxybutanoate in the cytosol. S 2 Aceto 2 hydroxybutanoate pyruvate lyase carboxylating (EC 2.2.1.6), encoded by (Photobacterium_phosphoreum_MAG_03__testmultiplegenomes.RAST.CDS.3941 or Photobacterium_phosphoreum_MAG_03__testmultiplegenomes.RAST.CDS.1912) and (Photobacterium_phosphoreum_MAG_03__testmultiplegenomes.RAST.CDS.3942 or Photobacterium_phosphoreum_MAG_03__testmultiplegenomes.RAST.CDS.1913).
- 40.1102 ATP + 35.5403 H2O + 0.00280616 Thiamine diphosphate + 0.00280616 Riboflavin + 0.00280616 NAD+ + 0.00280616 Fe2+ + 0.00280616 Iron (Fe3+) + 0.00280616 NADP+ + 0.219088 L-Glutamate + 0.219088 L-Glutamine + 0.00280616 Reduced glutathione + 0.00280616 CoA + 0.0908319 UTP + 0.00280616 FMN + 0.00280616 FAD + 0.00280616 Pyridoxal 5'-phosphate + 0.127801 L-Methionine + 0.00280616 S-Adenosyl-L-methionine + 0.179456 L-Serine + 0.427934 L-Alanine + 0.00280616 Protoheme + 0.135407 GTP + 0.200831 L-Aspartate + 0.50987 Glycine + 0.00280616 UDP-N-acetyl-D-glucosamine + 0.285438 L-Lysine + 0.200831 L-Asparagine + 0.0841036 CTP + 0.00280616 Sulfate + 0.246697 L-Arginine + 0.0472019 L-Tryptophan + 0.154519 L-Phenylalanine + 0.120677 L-Tyrosine + 0.211073 L-Threonine + 0.0761465 L-Cysteine + 0.00280616 5,6,7,8-Tetrahydrofolate + 0.00280616 10-Formyltetrahydrofolate + 0.00280616 5-Methyltetrahydrofolate + 0.00280616 Biotin + 0.375389 L-Leucine + 0.0195154 DATP + 0.00280616 Putrescine + 0.0792636 L-Histidine + 0.352233 L-Valine + 0.184355 L-Proline + 0.00280616 Adenosylcobalamin + 0.0125296 DGTP + 0.00280616 Spermidine + 0.0195154 DTTP + 0.241799 L-Isoleucine + 0.0125296 DCTP + 0.00280616 Siroheme + 0.0250106 Undecaprenyl diphosphate + 0.00280616 Manganese + 0.00280616 Zinc + 0.00280616 Potassium + 0.00280616 ACP + 0.00280616 Calcium + 0.00280616 Copper + 0.00280616 Magnesium + 0.0311453 Phosphatidylethanolamine (dioctadecanoyl, n-C18:0) + 0.0311453 Phosphatidylglycerol (dioctadecanoyl, n-C18:0) + 0.00280616 Chloride + 0.00280616 Co2+ + 0.00280616 Ubiquinone-8 + 0.00280616 Menaquinone 8 + 0.00280616 2-Demethylmenaquinone 8 + 0.0250106 Core oligosaccharide lipid A + 0.0250106 PGP + 0.0311453 Cardiolipin (tetraoctadecanoyl, n-C18:0) + proteinsynth + dnarep + rnatrans => 40 H+ + 40 ADP + 39.9972 Phosphate + Biomass: total + 0.484608 Diphosphate + 0.00280616 5,6-Dimethylbenzimidazole + 0.00280616 Cobinamide + 0.00280616 Apoprotein + 0.0250106 PGPm1 in the cytosol. GramNegativeBiomass auto biomass, no gene assigned.
- Undecaprenyl-diphospho-N-acetylmuramoyl-(N-acetylglucosamine)-L-ala-D-glu-meso-2,6-diaminopimeloyl-D-ala-D-ala + PGPm1 <=> Undecaprenyl diphosphate + PGP in the cytosol. Peptidoglycan subunit synthesis, encoded by Photobacterium_phosphoreum_MAG_03__testmultiplegenomes.RAST.CDS.35 or Photobacterium_phosphoreum_MAG_03__testmultiplegenomes.RAST.CDS.896 or Photobacterium_phosphoreum_MAG_03__testmultiplegenomes.RAST.CDS.4824 or Photobacterium_phosphoreum_MAG_03__testmultiplegenomes.RAST.CDS.312 or Photobacterium_phosphoreum_MAG_03__testmultiplegenomes.RAST.CDS.3057.
- ATP + H2O + Selenomethionine => H+ + Phosphate + Diphosphate + Se-Adenosylselenomethionine in the cytosol. ATP L selenomethione S adenosyltransferase (EC 2.5.1.6), encoded by Photobacterium_phosphoreum_MAG_03__testmultiplegenomes.RAST.CDS.801.
- ATP + Ammonium + Undecaprenyl-diphospho-N-acetylmuramoyl-(N-acetylglucosamine)-L-alanyl-D-glutamyl-L-lysyl-D-alanyl-D-alanine => H+ + ADP + Phosphate + Undecaprenyl-diphospho-N-acetylmuramoyl-(N-acetylglucosamine)-L-alanyl-D-glutaminyl-L-lysyl-D-alanyl-D-alanine in the cytosol. Undecaprenyl diphospho N acetylmuramoyl N acetylglucosamine (EC 6.3.1.2), encoded by Photobacterium_phosphoreum_MAG_03__testmultiplegenomes.RAST.CDS.1267.
- ATP + Ammonium + Undecaprenyl-diphospho-N-acetylmuramoyl-(N-acetylglucosamine)-L-ala-D-glu-meso-2,6-diaminopimeloyl-D-ala-D-ala => H+ + ADP + Phosphate + Undecaprenyl-diphospho-N-acetylmuramoyl-(N-acetylglucosamine)-L-alanyl-D-glutaminyl-meso-2,6-diaminopimeloyl-D-alanyl-D-alanine in the cytosol. Undecaprenyl diphospho N acetylmuramoyl N acetylglucosamine (EC 6.3.1.2), encoded by Photobacterium_phosphoreum_MAG_03__testmultiplegenomes.RAST.CDS.1267.
- Isopentenyl diphosphate + All trans Pentaprenyl diphosphate => H+ + Diphosphate + All trans Hexaprenyl diphosphate in the cytosol. R05613 (EC 2.5.1.-, 2.5.1.33), encoded by Photobacterium_phosphoreum_MAG_03__testmultiplegenomes.RAST.CDS.3972.
- Isopentenyl diphosphate + All trans Hexaprenyl diphosphate => H+ + Diphosphate + All-trans-Heptaprenyl diphosphate in the cytosol. R05612 (EC 2.5.1.-, 2.5.1.30), encoded by Photobacterium_phosphoreum_MAG_03__testmultiplegenomes.RAST.CDS.3972.
- 2 O2 + NADH + 2 Nitric oxide => H+ + NAD+ + 2 Nitrate in the cytosol. nitric oxide NADPH2 oxygen oxidoreductase (EC 1.14.12.17), encoded by Photobacterium_phosphoreum_MAG_03__testmultiplegenomes.RAST.CDS.2268.
- 2 O2 + NADPH + 2 Nitric oxide => H+ + NADP+ + 2 Nitrate in the cytosol. nitric oxide NADPH2 oxygen oxidoreductase (EC 1.14.12.17), encoded by Photobacterium_phosphoreum_MAG_03__testmultiplegenomes.RAST.CDS.2268.
- H2O + 5-Hydroxyisourate => H+ + CO2 + alltn_R in the cytosol. R06063, encoded by unknown gene.
- H2O + 5-Hydroxyisourate => H+ + CO2 + Allantoin in the cytosol. R06064, encoded by unknown gene.
- ATP + CoA + Fatty acid (Iso-C14:0) => Diphosphate + AMP + itdcoa in the cytosol. FACOAL140ISO (EC 6.2.1.3), encoded by Photobacterium_phosphoreum_MAG_03__testmultiplegenomes.RAST.CDS.3943 or Photobacterium_phosphoreum_MAG_03__testmultiplegenomes.RAST.CDS.912 or Photobacterium_phosphoreum_MAG_03__testmultiplegenomes.RAST.CDS.3439.
- Glycerol 3-phosphate + itdcoa => CoA + 1itdecg3p in the cytosol. isotetradecanoyl glycerol 3 phosphate O acyltransferase (EC 2.3.1.15), encoded by Photobacterium_phosphoreum_MAG_03__testmultiplegenomes.RAST.CDS.4922.
- ATP + CoA + Fatty acid (Anteiso-C15:0) => Diphosphate + AMP + aipdcoa in the cytosol. FACOAL150anteiso (EC 6.2.1.3), encoded by Photobacterium_phosphoreum_MAG_03__testmultiplegenomes.RAST.CDS.3439 or Photobacterium_phosphoreum_MAG_03__testmultiplegenomes.RAST.CDS.3943 or Photobacterium_phosphoreum_MAG_03__testmultiplegenomes.RAST.CDS.912.
- Glycerol 3-phosphate + aipdcoa => CoA + 1aipdecg3p in the cytosol. anteisopentadecanoyl glycerol 3 phosphate O acyltransferase (EC 2.3.1.15), encoded by Photobacterium_phosphoreum_MAG_03__testmultiplegenomes.RAST.CDS.4922.
- ATP + CoA + Fatty acid (Iso-C15:0) => Diphosphate + AMP + ipdcoa in the cytosol. FACOAL150ISO (EC 6.2.1.3), encoded by Photobacterium_phosphoreum_MAG_03__testmultiplegenomes.RAST.CDS.3943 or Photobacterium_phosphoreum_MAG_03__testmultiplegenomes.RAST.CDS.912 or Photobacterium_phosphoreum_MAG_03__testmultiplegenomes.RAST.CDS.3439.
- Glycerol 3-phosphate + ipdcoa => CoA + 1ipdecg3p in the cytosol. isopentadecanoyl glycerol 3 phosphate O acyltransferase (EC 2.3.1.15), encoded by Photobacterium_phosphoreum_MAG_03__testmultiplegenomes.RAST.CDS.4922.
- ATP + CoA + Fatty acid (iso-C16:0) => Diphosphate + AMP + ihdcoa in the cytosol. FACOAL160ISO (EC 6.2.1.3), encoded by Photobacterium_phosphoreum_MAG_03__testmultiplegenomes.RAST.CDS.3943 or Photobacterium_phosphoreum_MAG_03__testmultiplegenomes.RAST.CDS.912 or Photobacterium_phosphoreum_MAG_03__testmultiplegenomes.RAST.CDS.3439.
- Glycerol 3-phosphate + ihdcoa => CoA + 1ihdecg3p in the cytosol. isohexadecanoyl glycerol 3 phosphate O acyltransferase (EC 2.3.1.15), encoded by Photobacterium_phosphoreum_MAG_03__testmultiplegenomes.RAST.CDS.4922.
- ATP + CoA + Fatty acid (Anteiso-C17:0) => Diphosphate + AMP + aihpdcoa in the cytosol. FACOAL170anteiso (EC 6.2.1.3), encoded by Photobacterium_phosphoreum_MAG_03__testmultiplegenomes.RAST.CDS.3439 or Photobacterium_phosphoreum_MAG_03__testmultiplegenomes.RAST.CDS.912 or Photobacterium_phosphoreum_MAG_03__testmultiplegenomes.RAST.CDS.3943.
- Glycerol 3-phosphate + aihpdcoa => CoA + 1aihpdecg3p in the cytosol. anteisoheptadecanoyl glycerol 3 phosphate O acyltransferase (EC 2.3.1.15), encoded by Photobacterium_phosphoreum_MAG_03__testmultiplegenomes.RAST.CDS.4922.
- ATP + CoA + Fatty acid (Iso-C17:0) => Diphosphate + AMP + ihpdcoa in the cytosol. FACOAL170ISO (EC 6.2.1.3), encoded by Photobacterium_phosphoreum_MAG_03__testmultiplegenomes.RAST.CDS.3439 or Photobacterium_phosphoreum_MAG_03__testmultiplegenomes.RAST.CDS.3943 or Photobacterium_phosphoreum_MAG_03__testmultiplegenomes.RAST.CDS.912.
- Glycerol 3-phosphate + ihpdcoa => CoA + 1ihpdecg3p in the cytosol. isoheptadecanoyl glycerol 3 phosphate O acyltransferase (EC 2.3.1.15), encoded by Photobacterium_phosphoreum_MAG_03__testmultiplegenomes.RAST.CDS.4922.
- H+ + NADH + 2-C-methyl-D-erythritol 2,4-cyclodiphosphate => H2O + NAD+ + 1-hydroxy-2-methyl-2-(E)-butenyl 4-diphosphate in the cytosol. 2C methyl D erythritol 2 4 cyclodiphosphate dehydratase, encoded by unknown gene.
- 4-methyl-3-hydroxy-hexanoyl-ACP <=> H2O + 4mthex2eACP in the cytosol. 4 methyl 3 hydroxy hexanoyl ACP hydro lyase (EC 4.2.1.0), encoded by Photobacterium_phosphoreum_MAG_03__testmultiplegenomes.RAST.CDS.1193 or Photobacterium_phosphoreum_MAG_03__testmultiplegenomes.RAST.CDS.825.
- 6m3hocACP <=> H2O + 6mtoct2eACP in the cytosol. 6 methyl 3 hydroxy octanoyl ACP hydro lyase (EC 4.2.1.0), encoded by Photobacterium_phosphoreum_MAG_03__testmultiplegenomes.RAST.CDS.825.
- 8m3hdcaACP <=> H2O + 8mtdec2eACP in the cytosol. 8 methyl 3 hydroxy decanoyl ACP hydro lyase (EC 4.2.1.0), encoded by Photobacterium_phosphoreum_MAG_03__testmultiplegenomes.RAST.CDS.825.
- 10m3hddcaACP <=> H2O + 10mtddec2eACP in the cytosol. 10 methyl 3 hydroxy dodecanoyl ACP hydro lyase (EC 4.2.1.0), encoded by Photobacterium_phosphoreum_MAG_03__testmultiplegenomes.RAST.CDS.1193 or Photobacterium_phosphoreum_MAG_03__testmultiplegenomes.RAST.CDS.825.
- 12m3hmyrsACP <=> H2O + 12mtmrs2eACP in the cytosol. 12 methyl 3 hydroxy tetra decanoyl ACP hydro lyase (EC 4.2.1.0), encoded by Photobacterium_phosphoreum_MAG_03__testmultiplegenomes.RAST.CDS.825.
- 14m3hpalmACP <=> H2O + 14mtpalm2eACP in the cytosol. 14 methyl 3 hydroxy hexa decanoyl ACP hydro lyase (EC 4.2.1.0), encoded by Photobacterium_phosphoreum_MAG_03__testmultiplegenomes.RAST.CDS.1193 or Photobacterium_phosphoreum_MAG_03__testmultiplegenomes.RAST.CDS.825.
- 5m3hhexACP <=> H2O + 5mthex2eACP in the cytosol. 5 methyl 3 hydroxy hexanoyl ACP hydro lyase (EC 4.2.1.0), encoded by Photobacterium_phosphoreum_MAG_03__testmultiplegenomes.RAST.CDS.1193 or Photobacterium_phosphoreum_MAG_03__testmultiplegenomes.RAST.CDS.825.
- 7m3hocACP <=> H2O + 7mtoct2eACP in the cytosol. 7 methyl 3 hydroxy octanoyl ACP hydro lyase (EC 4.2.1.0), encoded by Photobacterium_phosphoreum_MAG_03__testmultiplegenomes.RAST.CDS.1193 or Photobacterium_phosphoreum_MAG_03__testmultiplegenomes.RAST.CDS.825.
- 9m3hdcaACP <=> H2O + 9mtdec2eACP in the cytosol. 9 methyl 3 hydroxy decanoyl ACP hydro lyase (EC 4.2.1.0), encoded by Photobacterium_phosphoreum_MAG_03__testmultiplegenomes.RAST.CDS.825.
- 11m3hddcaACP <=> H2O + 11mtddec2eACP in the cytosol. 11 methyl 3 hydroxy dodecanoyl ACP hydro lyase (EC 4.2.1.0), encoded by Photobacterium_phosphoreum_MAG_03__testmultiplegenomes.RAST.CDS.825 or Photobacterium_phosphoreum_MAG_03__testmultiplegenomes.RAST.CDS.1193.
- 13m3hmyrsACP <=> H2O + 13mtmrs2eACP in the cytosol. 13 methyl 3 hydroxy tetra decanoyl ACP hydro lyase (EC 4.2.1.0), encoded by Photobacterium_phosphoreum_MAG_03__testmultiplegenomes.RAST.CDS.825.
- 15m3hpalmACP <=> H2O + 15mtpalm2eACP in the cytosol. 15 methyl 3 hydroxy hexa decanoyl ACP hydro lyase (EC 4.2.1.0), encoded by Photobacterium_phosphoreum_MAG_03__testmultiplegenomes.RAST.CDS.825 or Photobacterium_phosphoreum_MAG_03__testmultiplegenomes.RAST.CDS.1193.
- CoA + Myristoyl-ACP (n-C14:0ACP) <=> Tetradecanoyl-CoA (n-C14:0CoA) + ACP in the cytosol. Acyl carrier protein acetyltransferase, encoded by Photobacterium_phosphoreum_MAG_03__testmultiplegenomes.RAST.CDS.2077.
- H+ + CoA + Octadecanoyl-ACP (n-C18:0ACP) <=> ACP + Stearoyl-CoA (n-C18:0CoA) in the cytosol. stearyl ACP acyl carrier protein transferase (EC 2.3.1.3), encoded by Photobacterium_phosphoreum_MAG_03__testmultiplegenomes.RAST.CDS.2077.
- ATP + ACP + Tetradecenoate (n-C14:1) => 2 H+ + Diphosphate + AMP + Cis-tetradec-7-enoyl-[acyl-carrier protein] (n-C14:1) in the cytosol. acyl acyl carrier protein synthetase n C14 1 (EC 6.2.1.20), encoded by Photobacterium_phosphoreum_MAG_03__testmultiplegenomes.RAST.CDS.2075 or Photobacterium_phosphoreum_MAG_03__testmultiplegenomes.RAST.CDS.4746 or Photobacterium_phosphoreum_MAG_03__testmultiplegenomes.RAST.CDS.4745.
- 2 H+ + Glycerol 3-phosphate + Cis-tetradec-7-enoyl-[acyl-carrier protein] (n-C14:1) => ACP + 1-tetradec-7-enoyl-sn-glycerol 3-phosphate in the cytosol. glycerol 3 phosphate acyltransferase C14 1 (EC 2.3.1.15), encoded by Photobacterium_phosphoreum_MAG_03__testmultiplegenomes.RAST.CDS.4922 or (Photobacterium_phosphoreum_MAG_03__testmultiplegenomes.RAST.CDS.4746 or Photobacterium_phosphoreum_MAG_03__testmultiplegenomes.RAST.CDS.2075 or Photobacterium_phosphoreum_MAG_03__testmultiplegenomes.RAST.CDS.4745).
- H2O + 1-tetradec-7-enoyl-sn-glycerol 3-phosphate => 2 H+ + Glycerol 3-phosphate + Tetradecenoate (n-C14:1) in the cytosol. Lysophospholipase L1 2 acylglycerophosphotidate n C14 1 periplasm (EC 3.1.1.5), encoded by Photobacterium_phosphoreum_MAG_03__testmultiplegenomes.RAST.CDS.653 or Photobacterium_phosphoreum_MAG_03__testmultiplegenomes.RAST.CDS.1669 or Photobacterium_phosphoreum_MAG_03__testmultiplegenomes.RAST.CDS.955.
- Glycerol 3-phosphate + Dodecanoyl-ACP (n-C12:0ACP) => ACP + 1-dodecanoyl-sn-glycerol 3-phosphate in the cytosol. glycerol 3 phosphate acyltransferase C12 0 (EC 2.3.1.15), encoded by Photobacterium_phosphoreum_MAG_03__testmultiplegenomes.RAST.CDS.4922 or (Photobacterium_phosphoreum_MAG_03__testmultiplegenomes.RAST.CDS.4745 or Photobacterium_phosphoreum_MAG_03__testmultiplegenomes.RAST.CDS.4746 or Photobacterium_phosphoreum_MAG_03__testmultiplegenomes.RAST.CDS.2075).
- H2O + 1-dodecanoyl-sn-glycerol 3-phosphate <=> H+ + Glycerol 3-phosphate + Dodecanoate (n-C12:0) in the cytosol. Lysophospholipase L1 2 acylglycerophosphotidate n C12 0 periplasm (EC 3.1.1.5), encoded by Photobacterium_phosphoreum_MAG_03__testmultiplegenomes.RAST.CDS.955 or Photobacterium_phosphoreum_MAG_03__testmultiplegenomes.RAST.CDS.1669 or Photobacterium_phosphoreum_MAG_03__testmultiplegenomes.RAST.CDS.653.
- ATP + ACP + Dodecanoate (n-C12:0) => H+ + Diphosphate + AMP + Dodecanoyl-ACP (n-C12:0ACP) in the cytosol. laurate acyl carrier protein ligase (EC 6.2.1.20), encoded by (Photobacterium_phosphoreum_MAG_03__testmultiplegenomes.RAST.CDS.2075 or Photobacterium_phosphoreum_MAG_03__testmultiplegenomes.RAST.CDS.4746 or Photobacterium_phosphoreum_MAG_03__testmultiplegenomes.RAST.CDS.4745) or (Photobacterium_phosphoreum_MAG_03__testmultiplegenomes.RAST.CDS.2877 or Photobacterium_phosphoreum_MAG_03__testmultiplegenomes.RAST.CDS.3100).
- H2O + 1-Acyl-sn-glycero-3-phosphoethanolamine (n-C12:0) <=> H+ + Sn-Glycero-3-phosphoethanolamine + Dodecanoate (n-C12:0) in the cytosol. Lysophospholipase L1 2 acylglycerophosphoethanolamine n C12 0 periplasm (EC 3.1.1.5), encoded by Photobacterium_phosphoreum_MAG_03__testmultiplegenomes.RAST.CDS.653 or Photobacterium_phosphoreum_MAG_03__testmultiplegenomes.RAST.CDS.1669 or Photobacterium_phosphoreum_MAG_03__testmultiplegenomes.RAST.CDS.955.
- H2O + 1-Acyl-sn-glycero-3-phosphoglycerol (n-C12:0) <=> H+ + Dodecanoate (n-C12:0) + Glycerophosphoglycerol in the cytosol. Lysophospholipase L1 2 acylglycerophosphoglycerol n C12 0 periplasm (EC 3.1.1.5), encoded by Photobacterium_phosphoreum_MAG_03__testmultiplegenomes.RAST.CDS.1669 or Photobacterium_phosphoreum_MAG_03__testmultiplegenomes.RAST.CDS.955 or Photobacterium_phosphoreum_MAG_03__testmultiplegenomes.RAST.CDS.653.
- H2O + 2-dodecanoyl-sn-glycerol 3-phosphate <=> 2 H+ + Glycerol 3-phosphate + Dodecanoate (n-C12:0) in the cytosol. Lysophospholipase L2 2 acylglycerophosphotidate n C12 0 (EC 3.1.1.5), encoded by Photobacterium_phosphoreum_MAG_03__testmultiplegenomes.RAST.CDS.955 or Photobacterium_phosphoreum_MAG_03__testmultiplegenomes.RAST.CDS.1669 or Photobacterium_phosphoreum_MAG_03__testmultiplegenomes.RAST.CDS.653.
- H2O + 2-Acyl-sn-glycero-3-phosphoethanolamine (n-C12:0) <=> H+ + Sn-Glycero-3-phosphoethanolamine + Dodecanoate (n-C12:0) in the cytosol. Lysophospholipase L2 2 acylglycerophosphoethanolamine n C12 0 (EC 3.1.1.5), encoded by Photobacterium_phosphoreum_MAG_03__testmultiplegenomes.RAST.CDS.955 or Photobacterium_phosphoreum_MAG_03__testmultiplegenomes.RAST.CDS.1669 or Photobacterium_phosphoreum_MAG_03__testmultiplegenomes.RAST.CDS.653.
- H2O + 2-Acyl-sn-glycero-3-phosphoglycerol (n-C12:0) <=> H+ + Dodecanoate (n-C12:0) + Glycerophosphoglycerol in the cytosol. Lysophospholipase L2 2 acylglycerophosphoglycerol n C12 0 (EC 3.1.1.5), encoded by Photobacterium_phosphoreum_MAG_03__testmultiplegenomes.RAST.CDS.653 or Photobacterium_phosphoreum_MAG_03__testmultiplegenomes.RAST.CDS.955 or Photobacterium_phosphoreum_MAG_03__testmultiplegenomes.RAST.CDS.1669.
- H2O + Glycerophosphoglycerol => H+ + Glycerol 3-phosphate + Glycerol in the cytosol. Glycerophosphodiester phosphodiesterase (EC 3.1.4.46), encoded by Photobacterium_phosphoreum_MAG_03__testmultiplegenomes.RAST.CDS.2646.
- Glycerol 3-phosphate + Myristoyl-ACP (n-C14:0ACP) => ACP + 1-tetradecanoyl-sn-glycerol 3-phosphate in the cytosol. glycerol 3 phosphate acyltransferase C14 0 (EC 2.3.1.15), encoded by Photobacterium_phosphoreum_MAG_03__testmultiplegenomes.RAST.CDS.4922.
- H+ + Myristoyl-ACP (n-C14:0ACP) + 1-tetradecanoyl-sn-glycerol 3-phosphate => ACP + 1,2-ditetradecanoyl-sn-glycerol 3-phosphate in the cytosol. 1 tetradecanoyl sn glycerol 3 phosphate O acyltransferase n C14 0 (EC 2.3.1.51), encoded by Photobacterium_phosphoreum_MAG_03__testmultiplegenomes.RAST.CDS.3912.
- ATP + Hexadecanoate (n-C16:0) + ACP => 2 H+ + Diphosphate + AMP + Palmitoyl-ACP (n-C16:0ACP) in the cytosol. palmitate acyl carrier protein ligase (EC 6.2.1.20), encoded by Photobacterium_phosphoreum_MAG_03__testmultiplegenomes.RAST.CDS.3100 or Photobacterium_phosphoreum_MAG_03__testmultiplegenomes.RAST.CDS.2877.
- Palmitoyl-ACP (n-C16:0ACP) + Malonyl-[acyl-carrier protein] => CO2 + ACP + 3ooctdecACP in the cytosol. 3 Oxooctodecanoyl ACP malonyl acyl carrier protein C acyltransferase decarboxylating (EC 2.3.1.0), encoded by Photobacterium_phosphoreum_MAG_03__testmultiplegenomes.RAST.CDS.3134 or (Photobacterium_phosphoreum_MAG_03__testmultiplegenomes.RAST.CDS.2074 or Photobacterium_phosphoreum_MAG_03__testmultiplegenomes.RAST.CDS.1335) or Photobacterium_phosphoreum_MAG_03__testmultiplegenomes.RAST.CDS.4756 or Photobacterium_phosphoreum_MAG_03__testmultiplegenomes.RAST.CDS.4743.
- H+ + NADPH + 3ooctdecACP <=> NADP+ + 3hoctdecACP in the cytosol. 3 Hydroxyoctodecanoyl ACP NADP plus oxidoreductase (EC 1.1.1.0), encoded by Photobacterium_phosphoreum_MAG_03__testmultiplegenomes.RAST.CDS.2076.
- 3hoctdecACP <=> H2O + Trans-octadec-2-enoyl-[acyl-carrier protein] in the cytosol. trans Octodec 2 enoyl ACP hydro lyase (EC 4.2.1.0), encoded by Photobacterium_phosphoreum_MAG_03__testmultiplegenomes.RAST.CDS.1193.
- (R)-3-Hydroxyoctadecanoyl-[acyl-carrier protein] <=> H2O + Trans-octadec-2-enoyl-[acyl-carrier protein] in the cytosol. 3 hydroxyacyl acyl carrier protein dehydratase n C18 0 (EC 4.2.1.61), encoded by Photobacterium_phosphoreum_MAG_03__testmultiplegenomes.RAST.CDS.1193.
- ATP + ACP + Hexadecenoate (n-C16:1) => 2 H+ + Diphosphate + AMP + Cis-hexadec-9-enoyl-[acyl-carrier protein] (n-C16:1) in the cytosol. acyl acyl carrier protein synthetase n C16 1 (EC 6.2.1.20), encoded by (Photobacterium_phosphoreum_MAG_03__testmultiplegenomes.RAST.CDS.2877 or Photobacterium_phosphoreum_MAG_03__testmultiplegenomes.RAST.CDS.3100) or (Photobacterium_phosphoreum_MAG_03__testmultiplegenomes.RAST.CDS.4746 or Photobacterium_phosphoreum_MAG_03__testmultiplegenomes.RAST.CDS.2075 or Photobacterium_phosphoreum_MAG_03__testmultiplegenomes.RAST.CDS.4745).
- 2 H+ + Glycerol 3-phosphate + Cis-hexadec-9-enoyl-[acyl-carrier protein] (n-C16:1) => ACP + 1-hexadec-9-enoyl-sn-glycerol 3-phosphate in the cytosol. glycerol 3 phosphate acyltransferase C16 1 (EC 2.3.1.15), encoded by Photobacterium_phosphoreum_MAG_03__testmultiplegenomes.RAST.CDS.4922.
- H2O + 1-hexadec-9-enoyl-sn-glycerol 3-phosphate <=> 2 H+ + Glycerol 3-phosphate + Hexadecenoate (n-C16:1) in the cytosol. Lysophospholipase L1 2 acylglycerophosphotidate n C16 1 periplasm (EC 3.1.1.5), encoded by Photobacterium_phosphoreum_MAG_03__testmultiplegenomes.RAST.CDS.653 or Photobacterium_phosphoreum_MAG_03__testmultiplegenomes.RAST.CDS.955 or Photobacterium_phosphoreum_MAG_03__testmultiplegenomes.RAST.CDS.1669.
- 2 H+ + Glycerol 3-phosphate + Palmitoyl-ACP (n-C16:0ACP) => ACP + 1-hexadecanoyl-sn-glycerol 3-phosphate in the cytosol. glycerol 3 phosphate acyltransferase C16 0 (EC 2.3.1.15), encoded by Photobacterium_phosphoreum_MAG_03__testmultiplegenomes.RAST.CDS.4922 or (Photobacterium_phosphoreum_MAG_03__testmultiplegenomes.RAST.CDS.4746 or Photobacterium_phosphoreum_MAG_03__testmultiplegenomes.RAST.CDS.2075 or Photobacterium_phosphoreum_MAG_03__testmultiplegenomes.RAST.CDS.4745).
- H2O + 1-hexadecanoyl-sn-glycerol 3-phosphate <=> 2 H+ + Glycerol 3-phosphate + Hexadecanoate (n-C16:0) in the cytosol. Lysophospholipase L1 2 acylglycerophosphotidate n C16 0 periplasm (EC 3.1.1.5), encoded by Photobacterium_phosphoreum_MAG_03__testmultiplegenomes.RAST.CDS.955 or Photobacterium_phosphoreum_MAG_03__testmultiplegenomes.RAST.CDS.1669 or Photobacterium_phosphoreum_MAG_03__testmultiplegenomes.RAST.CDS.653.
- H+ + Glycerol 3-phosphate + Octadecanoyl-ACP (n-C18:0ACP) => ACP + 1-octadecanoyl-sn-glycerol 3-phosphate in the cytosol. glycerol 3 phosphate acyltransferase C18 0 (EC 2.3.1.15), encoded by Photobacterium_phosphoreum_MAG_03__testmultiplegenomes.RAST.CDS.4922.
- H2O + 1-octadecanoyl-sn-glycerol 3-phosphate <=> H+ + Glycerol 3-phosphate + Octadecanoate (n-C18:0) in the cytosol. Lysophospholipase L1 2 acylglycerophosphotidate n C18 0 periplasm (EC 3.1.1.5), encoded by Photobacterium_phosphoreum_MAG_03__testmultiplegenomes.RAST.CDS.1669 or Photobacterium_phosphoreum_MAG_03__testmultiplegenomes.RAST.CDS.955 or Photobacterium_phosphoreum_MAG_03__testmultiplegenomes.RAST.CDS.653.
- 2 H+ + Glycerol 3-phosphate + Cis-octadec-11-enoyl-[acyl-carrier protein] (n-C18:1) => ACP + 1-octadec-11-enoyl-sn-glycerol 3-phosphate in the cytosol. glycerol 3 phosphate acyltransferase C18 1 (EC 2.3.1.15), encoded by Photobacterium_phosphoreum_MAG_03__testmultiplegenomes.RAST.CDS.4922.
- H+ + 1-octadec-11-enoyl-sn-glycerol 3-phosphate + Cis-octadec-11-enoyl-[acyl-carrier protein] (n-C18:1) => ACP + 1,2-dioctadec-11-enoyl-sn-glycerol 3-phosphate in the cytosol. 1 octadec 7 enoyl sn glycerol 3 phosphate O acyltransferase n C18 1 (EC 2.3.1.51), encoded by Photobacterium_phosphoreum_MAG_03__testmultiplegenomes.RAST.CDS.3912.
- ATP + ACP + Octanoate (n-C8:0) => H+ + Diphosphate + AMP + Octanoyl-ACP (n-C8:0ACP) in the cytosol. RXN 5741c (EC 6.2.1.20, 6.2.1.47), encoded by Photobacterium_phosphoreum_MAG_03__testmultiplegenomes.RAST.CDS.2877 or Photobacterium_phosphoreum_MAG_03__testmultiplegenomes.RAST.CDS.3100.
- ATP + 1,2-Diacyl-sn-glycerol (dioctadec-11-enoyl, n-C18:1) <=> ADP + 1,2-dioctadec-11-enoyl-sn-glycerol 3-phosphate in the cytosol. diacylglycerol kinase n C18 1 (EC 2.7.1.107), encoded by Photobacterium_phosphoreum_MAG_03__testmultiplegenomes.RAST.CDS.1107.
- CTP + 1,2-dioctadec-11-enoyl-sn-glycerol 3-phosphate => H+ + Diphosphate + CDP-1,2-dioctadec-11-enoylglycerol in the cytosol. CDP diacylglycerol synthetase n C18 1 (EC 2.7.7.41), encoded by Photobacterium_phosphoreum_MAG_03__testmultiplegenomes.RAST.CDS.1187.